Biosynthesis of various plant secondary metabolites - Baekduia sp. Peel2402
KEGG pathway baek00999
Organism: Baekduia sp. Peel2402
Projected from a reference pathway through KEGG orthologs, so not all of it need apply to this organism.
Only part of this genome's gene assignments is listed here.
Class: Metabolism > Biosynthesis of other secondary metabolites

Reactions
* L-Methionine => S-Adenosyl-L-methionine. Orthophosphate + Diphosphate + S-Adenosyl-L-methionine <=> ATP + L-Methionine + H2O (R00177, EC 2.5.1.6). Catalysed by S-adenosylmethionine synthetase: metK (ACT01A_04705).
